Organism: Metarhizium rileyi. Proteins placed by automatic annotation (unreviewed entries).

Sub-pathway: lanosterol from farnesyl diphosphate
Step 1 of 3: squalene synthase (EC 2.5.1.21). Genes: NOR_05727 (A0A167C0F0)
  2 (2E,6E)-farnesyl diphosphate + NADH + H(+) = squalene + 2 diphosphate + NAD(+) [RHEA:32299]
  2 (2E,6E)-farnesyl diphosphate + NADPH + H(+) = squalene + 2 diphosphate + NADP(+) [RHEA:32295]
Step 2 of 3: squalene monooxygenase (EC 1.14.14.17). Genes: NOR_01612 (A0A167HV85)
  squalene + reduced [NADPH--hemoprotein reductase] + O2 = (S)-2,3-epoxysqualene + oxidized [NADPH--hemoprotein reductase] + H2O + H(+) [RHEA:25282]

Pathway: lanosterol biosynthesis (terpene metabolism) in Metarhizium rileyi.
